Hydrogen sulfide biosynthesis in Bradyrhizobium canariense

Class: Sulfur metabolism. Proteins placed by automatic annotation (unreviewed entries).

Sub-pathway: sulfite from sulfate
Step 1 of 3: sulfate adenylyltransferase (EC 2.7.7.4); adenylyl-sulfate kinase (EC 2.7.1.25). Genes: cysC (SAMN05444158_5896, A0A1H2A5D9)
  sulfate + ATP + H(+) = adenosine 5'-phosphosulfate + diphosphate [RHEA:18133]
  adenosine 5'-phosphosulfate + ATP = 3'-phosphoadenylyl sulfate + ADP + H(+) [RHEA:24152]
